Organism: Zostera marina
Source: MapMan bin assignment (PLAZA 5.0)

Genes assigned to this bin (1):
- Zosma05g07210

MapMan bin: Cell cycle organisation > cell cycle control > cyclin-dependent regulation > cyclin-dependent protein kinase complex > catalytic component CDKG
Identifier: 13.1.1.2.7
Parent bin: Cell cycle organisation > cell cycle control > cyclin-dependent regulation > cyclin-dependent protein kinase complex
